Organism: Oryza sativa ssp. japonica
Source: MapMan bin assignment (PLAZA 5.0)

Genes assigned to this bin (2):
- LOC4334287 (protein AE7-like 1)
- LOC4336847 (protein AE7)

MapMan bin: Coenzyme metabolism > iron-sulfur cluster assembly machinery > cytosolic CIA system > transfer phase > carrier protein (CIA2/AE7)
Identifier: 7.11.3.2.2
Parent bin: Coenzyme metabolism > iron-sulfur cluster assembly machinery > cytosolic CIA system > transfer phase
